Organism: Methylobacterium symbioticum. Proteins placed by automatic annotation (unreviewed entries).

Sub-pathway: phosphatidate from CDP-diacylglycerol
Step 1 of 1: CDP-diacylglycerol diphosphatase (EC 3.6.1.26). Genes: cdh (MET9862_02633, A0A509EF22)
  a CDP-1,2-diacyl-sn-glycerol + H2O = a 1,2-diacyl-sn-glycero-3-phosphate + CMP + 2 H(+) [RHEA:15221]

Pathway: CDP-diacylglycerol degradation (phospholipid metabolism) in Methylobacterium symbioticum.
